Leukotriene B4 biosynthesis in Ursus maritimus

Class: Lipid metabolism. Proteins placed by automatic annotation (unreviewed entries).

Member: leukotriene-A4 hydrolase (EC 3.3.2.6). Genes: LTA4H (A0A384BUW8)
  leukotriene A4 + H2O = leukotriene B4 [RHEA:22324]
